Pyridoxine 5'-phosphate biosynthesis in Sphingomonas parapaucimobilis NBRC 15100

Class: Cofactor biosynthesis. Proteins placed by automatic annotation (unreviewed entries).

Sub-pathway: pyridoxine 5'-phosphate from D-erythrose 4-phosphate
Step 4 of 5: 4-hydroxythreonine-4-phosphate dehydrogenase (EC 1.1.1.262). Genes: pdxA (SP5_001_00490, A0A0A1W2N1)
  4-(phosphooxy)-L-threonine + NAD(+) = 3-amino-2-oxopropyl phosphate + CO2 + NADH [RHEA:32275]
Step 5 of 5: pyridoxine 5'-phosphate synthase (EC 2.6.99.2). Genes: pdxJ (SP5_040_00120, A0A0A1W646)
  3-amino-2-oxopropyl phosphate + 1-deoxy-D-xylulose 5-phosphate = pyridoxine 5'-phosphate + phosphate + 2 H2O + H(+) [RHEA:15265]
